One subsystem of EMBL GEMs Acinetobacter gerneri DSM 14967 CIP 107464, a genome-scale metabolic model of Acinetobacter gerneri DSM 14967 CIP 107464: 4 reactions and 3 genes.
The model file names no subsystems; reactions are grouped by the subsystem or pathway that their identifiers have in BiGG, VMH, KEGG or MetaCyc, so a group may be only a fragment of its pathway.

1. Palmitoyl CoA desaturase  n C160CoA   n C161CoA, EC 1.14.19.1
   H+ + NADPH + O2 + Palmitoyl-CoA (n-C16:0CoA) -> 2 H2O + Hexadecenoyl-CoA (n-C16:1CoA) + NADP+  (cytosol)
   Genes: F960_RS07160 or F960_RS15720

2. Stearoyl CoA desaturase  n C180CoA   n C181CoA, EC 1.14.19.1
   H+ + NADPH + O2 + Stearoyl-CoA (n-C18:0CoA) -> 2 H2O + NADP+ + Octadecenoyl-CoA (n-C18:1CoA)  (cytosol)
   Genes: F960_RS15720

3. Fatty acid oxidation (tetradecanoate)
   ATP + 7 CoA + 6 FAD + 6 H2O + 6 NAD+ + Tetradecanoate (n-C14:0) -> 7 Acetyl-CoA + AMP + 6 FADH2 + 6 H+ + 6 NADH + Diphosphate  (cytosol)

4. PLCD
   H2O + Phosphatidyl 1D myo inositol -> 1,2-Diacyl-sn-glycerol (dihexadecanoyl, n-C16:0) + H+ + 1D-myo-Inositol 1-phosphate  (cytosol)
   Genes: WP_004868004.1

Genes: F960_RS07160, F960_RS15720, WP_004868004.1

Subsystem: Fatty Acid Metabolism